thiamine salvage III

Organism: Camellia sinensis
Source: TeaCyc enzyme list, placed on PMN pathways by enzyme name (computationally predicted pathway/genome database)

Identifier: PWY-6898
Synonyms: thiamin salvage III
Pathway class: Thiamine Diphosphate Salvage
Evidence in the reference record: computational

Steps:
1. thiamine + ATP => H+ + thiamine diphosphate + AMP (EC 2.7.6.2; THIAMIN-PYROPHOSPHOKINASE-RXN)
   enzyme: thiamine pyrophosphokinase, encoded by CSS0010827, CSS0033373

Genes (2): CSS0010827, CSS0033373
